EMBL GEMs Palleronia marisminoris CECT 7066: Transport, extracellular
Organism: Palleronia marisminoris CECT 7066
23 reactions and 18 genes.
The model file names no subsystems; reactions are grouped by the subsystem or pathway that their identifiers have in BiGG, VMH, KEGG or MetaCyc, so a group may be only a fragment of its pathway.

1. Acetaldehyde reversible transport (ACALDt)
   Acetaldehyde [extracellular space] ⇌ Acetaldehyde [cytosol]
   Genes: none (spontaneous)

2. L alanine reversible transport via proton symport (ALAt2r)
   L-Alanine [extracellular space] + H+ [extracellular space] ⇌ L-Alanine [cytosol] + H+ [cytosol]
   Genes: WP_085855481.1

3. Benzoate transport (diffusion) (BZt)
   Benzoate [extracellular space] ⇌ Benzoate [cytosol]
   Genes: none (spontaneous)

4. Choline transport via proton symport (CHLt2)
   Choline [extracellular space] + H+ [extracellular space] ⇌ Choline [cytosol] + H+ [cytosol]
   Genes: WP_085854674.1

5. CO2 transporter via diffusion (CO2t)
   CO2 [extracellular space] ⇌ CO2 [cytosol]
   Genes: none (spontaneous)

6. Deoxyribose transport via ABC system (DRIBabc)
   ATP [cytosol] + H2O [cytosol] + Deoxyribose [extracellular space] → ADP [cytosol] + H+ [cytosol] + Phosphate [cytosol] + Deoxyribose [cytosol]

7. L-fucose transport via proton symport (FUCt)
   L-Fucose [extracellular space] + H+ [extracellular space] ⇌ L-Fucose [cytosol] + H+ [cytosol]

8. Glycine reversible transport via proton symport (GLYt2r)
   Glycine [extracellular space] + H+ [extracellular space] ⇌ Glycine [cytosol] + H+ [cytosol]
   Genes: WP_085855481.1

9. H2O transport via diffusion (H2Ot)
   H2O [extracellular space] ⇌ H2O [cytosol]
   Genes: none (spontaneous)

10. H2St
   Hydrogen sulfide [extracellular space] ⇌ Hydrogen sulfide [cytosol]
   Genes: none (spontaneous)

11. Potassium reversible transport  via proton symport (Kt2r)
   H+ [extracellular space] + Potassium [extracellular space] → H+ [cytosol] + Potassium [cytosol]
   Genes: WP_085852739.1 or WP_085853988.1 or WP_085854179.1 or (WP_085853987.1 and WP_085853988.1)

12. Sodium proton antiporter  HNA is 11 (NAt3_1)
   Sodium [cytosol] + H+ [extracellular space] → H+ [cytosol] + Sodium [extracellular space]
   Genes: WP_085852685.1 or WP_085854372.1 or WP_085854374.1 or WP_085854375.1 or WP_085854476.1

13. Ammonia reversible transport (NH4t)
   Ammonium [extracellular space] ⇌ Ammonium [cytosol]
   Genes: WP_085854382.1 (can also be spontaneous)

14. NMN transport via NMN glycohydrolase (NMNt7), EC 3.2.2.14
   H2O [cytosol] + NMN [extracellular space] → H+ [cytosol] + Nicotinamide [cytosol] + Alpha-D-Ribose 5-phosphate [cytosol]

15. O2 transport  diffusion (O2t)
   O2 [extracellular space] ⇌ O2 [cytosol]
   Genes: none (spontaneous)

16. Phosphate reversible transport via symport (PIt2r)
   H+ [extracellular space] + Phosphate [extracellular space] ⇌ H+ [cytosol] + Phosphate [cytosol]
   Genes: WP_085854077.1

17. Pantothenate sodium symporter (PNTOt4)
   Sodium [extracellular space] + (R)-Pantothenate [extracellular space] ⇌ Sodium [cytosol] + (R)-Pantothenate [cytosol]
   Genes: WP_085852634.1

18. L proline reversible transport via proton symport (PROt2r)
   H+ [extracellular space] + L-Proline [extracellular space] ⇌ H+ [cytosol] + L-Proline [cytosol]
   Genes: WP_085852512.1 or WP_085852634.1

19. Na+/Proline-L symporter (PROt4)
   Sodium [extracellular space] + L-Proline [extracellular space] → Sodium [cytosol] + L-Proline [cytosol]
   Genes: WP_085852512.1

20. Pyridoxine transport via diffusion (PYDXNtr)
   Pyridoxine [extracellular space] ⇌ Pyridoxine [cytosol]

21. SO4t4 2 (SO4t4_2)
   2 Sodium [extracellular space] + Sulfate [extracellular space] → 2 Sodium [cytosol] + Sulfate [cytosol]
   Genes: WP_085852316.1

22. Spermidine transport out via proton antiport (SPMDt3)
   Spermidine [cytosol] + H+ [extracellular space] → H+ [cytosol] + Spermidine [extracellular space]
   Genes: WP_085853247.1

23. Urea transport via facilitate diffusion (UREAt)
   Urea [extracellular space] ⇌ Urea [cytosol]
   Genes: WP_085853966.1